A KEGG organism pathway
Organism: Clostridium beijerinckii NCIMB 8052 (Prokaryotes > Bacteria > Clostridia > Clostridium)
Genes are placed on KEGG's reference pathway by orthology. The organism may not use every step.

## Reactions
  L-Methionine => S-Adenosyl-L-methionine. Orthophosphate + Diphosphate + S-Adenosyl-L-methionine <=> ATP + L-Methionine + H2O (R00177, EC 2.5.1.6). Catalysed by S-adenosylmethionine synthetase: Cbei_4050, Cbei_0428.
  cis-beta-D-Glucosyl-2-hydroxycinnamate => cis-2-Hydroxycinnamate. cis-beta-D-Glucosyl-2-hydroxycinnamate + H2O <=> cis-2-Hydroxycinnamate + D-Glucose (R04998, EC 3.2.1.21). Catalysed by beta-glucosidase: Cbei_4974, Cbei_3771, Cbei_4022, Cbei_3765, Cbei_4674, Cbei_3868; beta-glucosidase: Cbei_3814.

This pathway is Biosynthesis of various plant secondary metabolites - Clostridium beijerinckii NCIMB 8052.
KEGG pathway cbe00999
Class: Metabolism > Biosynthesis of other secondary metabolites
